superpathway of isoleucine and valine biosynthesis

Organism: Arabidopsis lyrata
Source: AlyrataCyc enzyme list, placed on PMN pathways by enzyme name (computationally predicted pathway/genome database)

Reactions in order:
[L-valine biosynthesis]
1. H+ + 2 pyruvate => (S)-2-acetolactate + CO2 (EC 2.2.1.6; ACETOLACTSYN-RXN)
   enzyme: acetolactate synthase, encoded by AL6G12150, AL6G27190, AL5G28010, AL4G27070
2. (S)-2-acetolactate + NADPH + H+ => (2R)-2,3-dihydroxy-3-methylbutanoate + NADP+ (EC 1.1.1.86; ACETOLACTREDUCTOISOM-RXN)
   enzyme: (2R)-2,3-dihydroxy-3-methylbutanoate:NADP+ oxidoreductase (isomerizing), encoded by AL5G40370
3. (2R)-2,3-dihydroxy-3-methylbutanoate => 3-methyl-2-oxobutanoate + H2O (EC 4.2.1.9; DIHYDROXYISOVALDEHYDRAT-RXN)
   enzyme: 2,3-dihydroxy-isovalerate dehydratase, encoded by AL3G39610, AL3G38460
4. L-glutamate + 3-methyl-2-oxobutanoate <=> L-valine + 2-oxoglutarate (EC 2.6.1.42; BRANCHED-CHAINAMINOTRANSFERVAL-RXN)
   no enzyme is linked to this step in the database
[L-isoleucine biosynthesis I (from threonine)]
5. L-threonine => (Z)-2-aminobutenoate + H2O (RXN-15122)
   enzyme: threonine deaminase, encoded by AL3G21380
6. (Z)-2-aminobutenoate => 2-iminobutanoate (RXN-15121; spontaneous)
7. 2-iminobutanoate + H2O => 2-oxobutanoate + ammonium (EC 3.5.99.10; RXN-15123; spontaneous)
   follows step 5
8. H+ + pyruvate + 2-oxobutanoate => (S)-2-aceto-2-hydroxybutanoate + CO2 (EC 2.2.1.6; ACETOOHBUTSYN-RXN)
   no enzyme is linked to this step in the database
   follows step 5
9. H+ + (S)-2-aceto-2-hydroxybutanoate + NADPH => (R)-2,3-dihydroxy-3-methylpentanoate + NADP+ (EC 1.1.1.86; ACETOOHBUTREDUCTOISOM-RXN)
   no enzyme is linked to this step in the database
10. (R)-2,3-dihydroxy-3-methylpentanoate => (3S)-3-methyl-2-oxopentanoate + H2O (EC 4.2.1.9; DIHYDROXYMETVALDEHYDRAT-RXN)
   no enzyme is linked to this step in the database
11. L-glutamate + (3S)-3-methyl-2-oxopentanoate => L-isoleucine + 2-oxoglutarate (EC 2.6.1.42; BRANCHED-CHAINAMINOTRANSFERILEU-RXN)
   no enzyme is linked to this step in the database

Genes (8): AL6G12150, AL6G27190, AL5G28010, AL4G27070, AL5G40370, AL3G39610, AL3G38460, AL3G21380

Identifier: ILE-VAL-PWY
Pathway class: Amino acid families
Sub-pathways: L-isoleucine biosynthesis I (from threonine); L-valine biosynthesis
Evidence in the reference record: computational
